# RNA processing > pre-mRNA splicing > spliceosome-associated non-snRNP MOS4-associated complex (MAC) > core components > component MAC3

Organism: Lupinus albus
Source: MapMan bin assignment (PLAZA 5.0)

Genes assigned to this bin (2):
- Lalb_Chr19g0128501
- Lalb_Chr01g0020321

Identifier: 16.2.5.1.4
Parent bin: RNA processing > pre-mRNA splicing > spliceosome-associated non-snRNP MOS4-associated complex (MAC) > core components
